1973155.3 (emmamglass/bacterialvaginosis_interactions): Starch and sucrose metabolism
Organism: Gardnerella sp. DNF01162
10 reactions and 15 genes.
The model file names no subsystems; reactions are grouped by the subsystem or pathway that their identifiers have in BiGG, VMH, KEGG or MetaCyc, so a group may be only a fragment of its pathway.
The model names genes by KEGG entries, such as osp:Odosp_1467. These are probably homologs, not this organism's own genes.

1. beta-D-Glucose 1-phosphate 1,6-phosphomutase (rxn01967_c), EC 5.4.2.6
   beta-D-Glucose 1-phosphate <-> beta-D-Glucose 6-phosphate  (cytosol)
   Genes: osp:Odosp_1467 or ten:LPB136_00685

2. 1,4-alpha-D-Glucan:orthophosphate alpha-D-glucosyltransferase (rxn31426_c), EC 2.4.1.1
   Glucose-1-phosphate + Amylose <-> Phosphate + Starch  (cytosol)
   Genes: gva:HMPREF0424_0023 or gva:HMPREF0424_1298 or gva:HMPREF0424_0251 or gvh:HMPREF9231_0306 or gva:HMPREF0424_1299 or thf:MA03_05655 or gva:HMPREF0424_0610

3. D-Glucoside glucohydrolase (rxn06403_c), EC 3.2.1.21
   D-Glucoside + H2O <-> D-Glucose + ROH  (cytosol)
   Genes: noa:BKM31_32915 or now:GBF35_11770

4. Maltodextrin glucosidase (maltotriose) (rxn05746_c), EC 2.4.1.8, 3.2.1.20
   Amylotriose + H2O <-> D-Glucose + Maltose  (cytosol)

5. maltose glucohydrolase (rxn32595_c), EC 3.2.1.20
   Maltose + H2O <-> 2 ALPHA-D-GLUCOSE  (cytosol)
   Genes: gwc:GWCH70_0704

6. R06088 (rxn28256_c), EC 3.2.1.20, 3.2.1.26, 3.2.1.48
   H2O + Sucrose <-> FRUCTOSE + ALPHA-D-GLUCOSE  (cytosol)
   Genes: gwc:GWCH70_0704

7. Isomaltose 6-alpha-D-glucanohydrolase (rxn15233_c), EC 3.2.1.10
   Brachiose + H2O <-> beta-D-Glucose + ALPHA-D-GLUCOSE  (cytosol)
   Genes: gva:HMPREF0424_1332

8. Cellobiose Glucohydrolase (rxn33580_c), EC 3.2.1.21
   CELB + H2O <-> 2 beta-D-Glucose  (cytosol)
   Genes: noa:BKM31_32915 or now:GBF35_11770

9. Hexokinase (rxn38344_c), EC 2.7.1.1, 2.7.1.4
   ATP + FRUCTOSE <-> ADP + H+ + 6-O-phosphonato-beta-D-fructofuranose  (cytosol)
   Genes: gva:HMPREF0424_0462

10. Maltose alpha-D-glucosylmutase (rxn15226_c), EC 5.4.99.16
   Maltose <-> TRHL  (cytosol)
   Genes: gva:HMPREF0424_1294